Steroid biosynthesis in unclassified Clostridiales 5 (metagenomic species pangenome msp_1100)
Subsystem of Gut microbiome atlas model msp_1100, a genome-scale metabolic model of unclassified Clostridiales 5 (metagenomic species pangenome msp_1100). It holds 3 reactions.
The model file names no subsystems; reactions are grouped by the subsystem or pathway that their identifiers have in BiGG, VMH, KEGG or MetaCyc, so a group may be only a fragment of its pathway.

1. S-Adenosyl-L-methionine:zymosterol C-methyltransferase (rxn03063), EC 2.1.1.41
   S-Adenosyl-L-methionine + Zymosterol -> S-Adenosyl-homocysteine + H+ + Fecosterol  (cytosol)

2. S-adenosyl-L-methionine:24-methylenelophenol C-methyltransferase (rxn04028), EC 2.1.1.143
   S-Adenosyl-L-methionine + 24-Methylene lophenol -> S-Adenosyl-homocysteine + H+ + 24-Ethylidene lophenol  (cytosol)

3. rxn07312, EC 2.1.1.41
   S-Adenosyl-L-methionine + Cycloartenol -> S-Adenosyl-homocysteine + H+ + 24-Methylenecycloartanol  (cytosol)